# Galactose metabolism - Microbacterium horticulturae
KEGG pathway mhot00052
Organism: Microbacterium horticulturae (Prokaryotes > Bacteria > Actinomycetota > Microbacterium)
Genes are placed on KEGG's reference pathway by orthology. The organism may not use every step.
Only part of this genome's gene assignments is listed here.
Class: Metabolism > Carbohydrate metabolism

Galactose degradation, Leloir pathway, galactose => alpha-D-glucose-1P (module M00632, complete in this genome):
Step 1: D-Galactose => alpha-D-Galactose. Reaction R10619.
Step 2: alpha-D-Galactose => alpha-D-Galactose 1-phosphate. ATP + alpha-D-Galactose <=> ADP + alpha-D-Galactose 1-phosphate (R01092, EC 2.7.1.6). Catalysed by galactokinase: galK (PU630_02405).
Step 3: alpha-D-Galactose 1-phosphate + UDP-glucose <=> UDP-alpha-D-galactose + D-Glucose 1-phosphate. UDP-glucose + alpha-D-Galactose 1-phosphate <=> D-Glucose 1-phosphate + UDP-alpha-D-galactose (R00955, EC 2.7.7.12). Catalysed by UDPglucose--hexose-1-phosphate uridylyltransferase: galT (PU630_02410).
Step 4: UDP-alpha-D-galactose <=> UDP-glucose. UDP-glucose <=> UDP-alpha-D-galactose (R00291, EC 5.1.3.2). Catalysed by UDP-glucose 4-epimerase: galE (PU630_02425).

Further reactions:
- D-Tagatose 6-phosphate <=> D-Tagatose 1,6-bisphosphate. D-Tagatose 6-phosphate + ATP <=> D-Tagatose 1,6-bisphosphate + ADP (R03236, EC 2.7.1.11). Catalysed by ATP-dependent phosphofructokinase / diphosphate-dependent phosphofructokinase: PU630_10920.
- D-Galactose <=> D-Tagatose (R13545, EC 5.3.1.4). Catalysed by L-arabinose isomerase: araA (PU630_02985).
- Galactan => D-Galactose. Galactan + H2O <=> D-Galactose + Galactan (R01105, EC 3.2.1.23). Catalysed by beta-galactosidase: PU630_02175.
- D-Glucose 1-phosphate <=> UDP-glucose. UTP + D-Glucose 1-phosphate <=> Diphosphate + UDP-glucose (R00289, EC 2.7.7.9). Catalysed by UTP--glucose-1-phosphate uridylyltransferase: galU (PU630_11065).
- D-Glucose 1-phosphate <=> alpha-D-Glucose 6-phosphate (R00959, EC 5.4.2.2). Catalysed by phosphoglucomutase: pgm (PU630_02510).

Modules complete in this genome:
- Galactose degradation, Leloir pathway, galactose => alpha-D-glucose-1P (M00632)
- UDP-Gal biosynthesis, Gal => UDP-Gal (M00554)
